Heparin biosynthesis in Dasyornis broadbenti

Class: Glycan metabolism. Proteins placed by automatic annotation (unreviewed entries).

Member: heparosan-N-sulfate-glucuronate 5-epimerase (EC 5.1.3.17). Genes: Glce (DASBRO_R02997, A0A7K6HIY4)
  [heparosan-N-sulfate](n) = [heparan-N-sulfate](n) [RHEA:20197]
Member: [heparan sulfate]-glucosamine N-sulfotransferase (EC 2.8.2.8). Genes: Ndst1 (DASBRO_R04760, A0A7K6HEZ5)
  alpha-D-glucosaminyl-[heparan sulfate](n) + 3'-phosphoadenylyl sulfate = N-sulfo-alpha-D-glucosaminyl-[heparan sulfate](n) + adenosine 3',5'-bisphosphate + 2 H(+) [RHEA:21980]
Other members. Genes: Ndst4 (DASBRO_R13224, A0A7K6HF03), Ndst2 (DASBRO_R01745, A0A7K6I3B3), Ndst3 (DASBRO_R08807, A0A7K6ICC9)
